# Solute transport > carrier-mediated transport > MFS superfamily > organic anion transporter (OATP)

Organism: Spirodela polyrhiza
Source: MapMan bin assignment (MapMan store resource 545)

Genes assigned to this bin (2):
- spipo2g0106300
- spipo3g0101600

Identifier: 24.2.2.12
Parent bin: Solute transport > carrier-mediated transport > MFS superfamily
